Sucrose metabolism in Bacillus anthracis

Class: Glycan biosynthesis. Proteins placed by automatic annotation (unreviewed entries).

Other members. Genes: scrB (GBAA_0753, A0A6L8P750), scrB (BA_0753, A0AAC8N617)
